A KEGG organism pathway
Organism: Streptomyces rapamycinicus (Prokaryotes > Bacteria > Actinomycetota > Streptomyces)
Genes are placed on KEGG's reference pathway by orthology. The organism may not use every step.

Reaction sequence 1
(1) Pantothenate => D-4'-Phosphopantothenate. ATP + Pantothenate <=> ADP + D-4'-Phosphopantothenate (R03018, EC 2.7.1.33). Catalysed by type I pantothenate kinase: M271_21260; type III pantothenate kinase: M271_27245.
(2) D-4'-Phosphopantothenate => (R)-4'-Phosphopantothenoyl-L-cysteine. CTP + D-4'-Phosphopantothenate + L-Cysteine <=> CMP + Diphosphate + (R)-4'-Phosphopantothenoyl-L-cysteine (R04231, EC 6.3.2.5). Catalysed by phosphopantothenoylcysteine decarboxylase / phosphopantothenate---cysteine ligase: M271_10170.
(3) (R)-4'-Phosphopantothenoyl-L-cysteine => Pantetheine 4'-phosphate. (R)-4'-Phosphopantothenoyl-L-cysteine <=> Pantetheine 4'-phosphate + CO2 (R03269, EC 4.1.1.36). Catalysed by phosphopantothenoylcysteine decarboxylase / phosphopantothenate---cysteine ligase: M271_10170.
(4) Pantetheine 4'-phosphate <=> Dephospho-CoA. ATP + Pantetheine 4'-phosphate <=> Diphosphate + Dephospho-CoA (R03035, EC 2.7.7.3). Catalysed by pantetheine-phosphate adenylyltransferase: coaD (M271_15910).
(5) Dephospho-CoA => CoA. ATP + Dephospho-CoA <=> ADP + CoA (R00130, EC 2.7.1.24). Catalysed by dephospho-CoA kinase: M271_36470.

Reaction sequence 2 (genes listed for only part of it)
(1) L-Valine <=> 3-Methyl-2-oxobutanoic acid. L-Valine + 2-Oxoglutarate <=> 3-Methyl-2-oxobutanoic acid + L-Glutamate (R01214, EC 2.6.1.42). Catalysed by branched-chain amino acid aminotransferase: M271_10540, M271_16105.
(2) 3-Methyl-2-oxobutanoic acid => 2-Dehydropantoate. 5,10-Methylenetetrahydrofolate + 3-Methyl-2-oxobutanoic acid + H2O <=> Tetrahydrofolate + 2-Dehydropantoate (R01226, EC 2.1.2.11). Catalysed by 3-methyl-2-oxobutanoate hydroxymethyltransferase: M271_35120.
(3) 2-Dehydropantoate <=> (R)-Pantoate. (R)-Pantoate + NADP+ <=> 2-Dehydropantoate + NADPH + H+ (R02472, EC 1.1.1.169). Catalysed by 2-dehydropantoate 2-reductase: M271_02135, M271_05975, M271_12680.
(4) New starting compound: L-Aspartate => beta-Alanine. Reaction R00489. No gene is listed for this step.
(5) (R)-Pantoate + beta-Alanine => Pantothenate. ATP + (R)-Pantoate + beta-Alanine <=> AMP + Diphosphate + Pantothenate (R02473, EC 6.3.2.1). Catalysed by pantoate--beta-alanine ligase: M271_27230.

Further reactions
* 3-Aminopropanal => beta-Alanine. 3-Aminopropanal + NAD+ + H2O <=> beta-Alanine + NADH + H+ (R00904, EC 1.2.1.3). Catalysed by aldehyde dehydrogenase (NAD+): M271_00610, M271_27025, M271_28960, M271_34055, M271_39495, M271_44465, M271_50195.
* CoA + Apo-[acyl-carrier protein] => Acyl-carrier protein + Adenosine 3',5'-bisphosphate. CoA + Apo-[acyl-carrier protein] <=> Adenosine 3',5'-bisphosphate + Acyl-carrier protein (R01625, EC 2.7.8.7, 2.7.8.-). Catalysed by holo-[acyl-carrier protein] synthase: M271_21250; 4'-phosphopantetheinyl transferase: M271_13185.
* Acyl-carrier protein => Pantetheine 4'-phosphate + Apo-[acyl-carrier protein]. Acyl-carrier protein + H2O <=> Pantetheine 4'-phosphate + Apo-[acyl-carrier protein] (R01623, EC 3.1.4.14). Catalysed by [acyl-carrier-protein] phosphodiesterase: M271_06365.
* Pyruvate => (S)-2-Acetolactate. (S)-2-Acetolactate + CO2 <=> 2 Pyruvate (R00226, EC 2.2.1.6). Catalysed by acetolactate synthase I/II/III large subunit: M271_03275, M271_11680, M271_12410, M271_15630, M271_16185, M271_18580; acetolactate synthase I/III small subunit: M271_16180, M271_48585.
* (S)-2-Acetolactate => (R)-2,3-Dihydroxy-3-methylbutanoate. (R)-2,3-Dihydroxy-3-methylbutanoate + NADP+ <=> (S)-2-Acetolactate + NADPH + H+ (R04439, EC 1.1.1.86). Catalysed by ketol-acid reductoisomerase: M271_16175.
* (R)-2,3-Dihydroxy-3-methylbutanoate => 3-Methyl-2-oxobutanoic acid. (R)-2,3-Dihydroxy-3-methylbutanoate <=> 3-Methyl-2-oxobutanoic acid + H2O (R04441, EC 4.2.1.9). Catalysed by dihydroxy-acid dehydratase: M271_01030, M271_08355, M271_22440, M271_22575.
* 5,6-Dihydrouracil => 3-Ureidopropionate. 5,6-Dihydrouracil + H2O <=> 3-Ureidopropionate (R02269, EC 3.5.2.2). Catalysed by dihydropyrimidinase: M271_13380.
* 3-Ureidopropionate => beta-Alanine. 3-Ureidopropionate + H2O <=> beta-Alanine + CO2 + Ammonia (R00905, EC 3.5.1.6). Catalysed by beta-ureidopropionase: M271_13390; beta-ureidopropionase / N-carbamoyl-L-amino-acid hydrolase: M271_29320, M271_47735.
* Pantetheine => Pantetheine 4'-phosphate. ATP + Pantetheine <=> ADP + Pantetheine 4'-phosphate (R02971, EC 2.7.1.33). Catalysed by type I pantothenate kinase: M271_21260; type III pantothenate kinase: M271_27245.
* N-((R)-Pantothenoyl)-L-cysteine => (R)-4'-Phosphopantothenoyl-L-cysteine. ATP + N-((R)-Pantothenoyl)-L-cysteine <=> ADP + (R)-4'-Phosphopantothenoyl-L-cysteine (R04391, EC 2.7.1.33). Catalysed by type I pantothenate kinase: M271_21260; type III pantothenate kinase: M271_27245.

Name of this pathway: Pantothenate and CoA biosynthesis - Streptomyces rapamycinicus
KEGG pathway src00770
Class: Metabolism > Metabolism of cofactors and vitamins

Modules complete in this genome
* Valine/isoleucine biosynthesis, pyruvate => valine / 2-oxobutanoate => isoleucine (M00019)
* Coenzyme A biosynthesis, pantothenate => CoA (M00120)
